# Sphingolipid metabolism - Rhodoblastus sp. SSC7
KEGG pathway rhj00600
Organism: Rhodoblastus sp. SSC7 (Prokaryotes > Bacteria > Alphaproteobacteria > Rhodoblastus)
The steps and any description are KEGG's general ones. This genome's genes are matched to them by orthology.
Only part of this genome's gene assignments is listed here.
Class: Metabolism > Lipid metabolism

Reactions
- N-Acylsphingosine => Glucosylceramide. UDP-glucose + N-Acylsphingosine <=> UDP + Glucosylceramide (R01497, EC 2.4.1.80). Catalysed by ceramide glucosyltransferase: HZY79_09620.
